Organism: Heyndrickxia coagulans DSM 1 ATCC 7050, genome GCF_000832905.1 (Bacilli); 8 of 12 orthologous groups of one pathway present.

- ribA, GTP cyclohydrolase II (COG0807; EC 3.5.4.25): BF29_RS10970 (WP_029142102.1, 397 aa)
- RibD1, Diaminohydroxyphosphoribosylaminopyrimidine deaminase (COG0117; EC 3.5.4.26): BF29_RS10980 (WP_029142103.1, 370 aa)
- RibD2, 5-amino-6-(5-phosphoribosylamino)uracil reductase (COG1985; EC 1.1.1.193): BF29_RS10980 (WP_029142103.1, 370 aa)
- RibB, 3,4-dihydroxy-2-butanone 4-phosphate synthase (COG0108; EC 4.1.99.12): BF29_RS10970 (WP_029142102.1, 397 aa)
- RibE, 6,7-dimethyl-8-ribityllumazine synthase (COG0054; EC 2.5.1.78): BF29_RS10965 (WP_019720267.1, 156 aa)
- RibC, Riboflavin synthase (COG0307; EC 2.5.1.9): BF29_RS10975 (WP_013860888.1, 215 aa)
- RibF1, FAD synthase (COG0196; EC 2.7.7.2): BF29_RS01065 (WP_019721110.1, 320 aa)
- RibL, FAD synthase (COG0615; EC 2.7.7.2): BF29_RS15725 (WP_013858674.1, 132 aa)
Not found in this genome: gch3 (COG2429), ArfB (COG1402), RibCA (COG1731), RifK (COG1339)

Pathway or system: Riboflavin/FAD biosynthesis.
